Organism: Cupriavidus metallidurans CH34. Proteins placed by automatic annotation (unreviewed entries).

Other members. Genes: hemY (Rmet_2747, Q1LJQ6)

Pathway: protoheme biosynthesis (porphyrin-containing compound metabolism) in Cupriavidus metallidurans CH34.
